Thiamine metabolism in Lelliottia amnigena
Subsystem of Lelliottia_amnigena_S3_bc3__testmultiplegenomes_RAST_fbamodel_SEED_model (TheMEMOLab/SalmonMicrobialGenomeAtlas_SMGA), a genome-scale metabolic model of Lelliottia amnigena. It holds 9 reactions and 7 genes.
The model file names no subsystems; reactions are grouped by the subsystem or pathway that their identifiers have in BiGG, VMH, KEGG or MetaCyc, so a group may be only a fragment of its pathway.

1. ATP:4-amino-5-hydroxymethyl-2-methylpyrimidine 5-phosphotransferase (rxn02484_c0), EC 2.7.1.49
   ATP + Toxopyrimidine -> ADP + H+ + 4-Amino-5-phosphomethyl-2-methylpyrimidine  (cytosol_0)
   Genes: Lelliottia_amnigena_S3_bc3__testmultiplegenomes.RAST.CDS.892

2. ATP:4-amino-2-methyl-5-phosphomethylpyrimidine phosphotransferase (rxn03108_c0), EC 2.7.4.7
   ATP + H+ + 4-Amino-5-phosphomethyl-2-methylpyrimidine -> ADP + 4-Amino-2-methyl-5-diphosphomethylpyrimidine  (cytosol_0)
   Genes: Lelliottia_amnigena_S3_bc3__testmultiplegenomes.RAST.CDS.892

3. 2 methyl 4 amino 5 hydroxymethylpyrimidine diphosphate 4 methyl 5 2 phosphoethyl thiazole 2 methyl 4 aminopyridine 5 methenyltransferase (rxn02305_c0), EC 2.5.1.3
   4-Methyl-5--2-phosphoethyl-thiazole + 4-Amino-2-methyl-5-diphosphomethylpyrimidine -> PPi + Thiamine phosphate  (cytosol_0)
   Genes: Lelliottia_amnigena_S3_bc3__testmultiplegenomes.RAST.CDS.2772

4. ATP:thiamin-phosphate phosphotransferase (rxn00438_c0), EC 2.7.4.16
   ATP + H+ + Thiamine phosphate -> ADP + TPP  (cytosol_0)
   Genes: Lelliottia_amnigena_S3_bc3__testmultiplegenomes.RAST.CDS.3472

5. thiamine phosphate diphosphorylase (rxn23042_c0), EC 2.5.1.3
   2 H+ + 4-Amino-2-methyl-5-diphosphomethylpyrimidine + 2-(2-Carboxy-4-methylthiazol-5-yl)ethyl phosphate -> CO2 + PPi + Thiamine phosphate  (cytosol_0)
   Genes: Lelliottia_amnigena_S3_bc3__testmultiplegenomes.RAST.CDS.2772

6. thiC gene name (rxn20643_c0), EC 4.1.99.17
   S-Adenosyl-L-methionine + AIR <-> Formate + L-Methionine + H+ + CO + 4-Amino-5-phosphomethyl-2-methylpyrimidine + 5'-Deoxyadenosine  (cytosol_0)
   Genes: Lelliottia_amnigena_S3_bc3__testmultiplegenomes.RAST.CDS.2773

7. 1-Deoxy-D-xylulose-5-phosphate pyruvate-lyase (carboxylating) (rxn03909_c0), EC 2.2.1.7
   Pyruvate + H+ + Glyceraldehyde3-phosphate -> CO2 + 1-deoxy-D-xylulose5-phosphate  (cytosol_0)
   Genes: Lelliottia_amnigena_S3_bc3__testmultiplegenomes.RAST.CDS.3474

8. ATP:4-methyl-5-(2-hydroxyethyl)-thiazole 2-phosphotransferase (rxn03075_c0), EC 2.7.1.50
   ATP + 4-Methyl-5--2-hydroxyethyl-thiazole -> ADP + H+ + 4-Methyl-5--2-phosphoethyl-thiazole  (cytosol_0)
   Genes: Lelliottia_amnigena_S3_bc3__testmultiplegenomes.RAST.CDS.893

9. ATP:thiamine phosphotransferase (rxn01538_c0), EC 2.7.1.89
   ATP + Thiamin -> ADP + H+ + Thiamine phosphate  (cytosol_0)
   Genes: Lelliottia_amnigena_S3_bc3__testmultiplegenomes.RAST.CDS.4245

Genes: Lelliottia_amnigena_S3_bc3__testmultiplegenomes.RAST.CDS.2772, Lelliottia_amnigena_S3_bc3__testmultiplegenomes.RAST.CDS.892, Lelliottia_amnigena_S3_bc3__testmultiplegenomes.RAST.CDS.3474, Lelliottia_amnigena_S3_bc3__testmultiplegenomes.RAST.CDS.893, Lelliottia_amnigena_S3_bc3__testmultiplegenomes.RAST.CDS.3472, Lelliottia_amnigena_S3_bc3__testmultiplegenomes.RAST.CDS.4245, Lelliottia_amnigena_S3_bc3__testmultiplegenomes.RAST.CDS.2773